Lipoprotein biosynthesis (diacylglyceryl transfer) in Planobispora rosea

Class: Protein modification. Proteins placed by automatic annotation (unreviewed entries).

Member: phosphatidylglycerol--prolipoprotein diacylglyceryl transferase (EC 2.5.1.145). Genes: lgt1_1 (Pro02_10320, A0A8J3WAB7), lgt1_2 (Pro02_51540, A0A8J3WGD0)
  L-cysteinyl-[prolipoprotein] + a 1,2-diacyl-sn-glycero-3-phospho-(1'-sn-glycerol) = an S-1,2-diacyl-sn-glyceryl-L-cysteinyl-[prolipoprotein] + sn-glycerol 1-phosphate + H(+) [RHEA:56712]
